Translation factors in Lactococcus lactis sub lactis Il1403

Genome GCF_000006865.1 (Bacilli); 11 of 21 orthologous groups present.

- TufA, Translation elongation factor EF-Tu, a GTPase (COG0050): L_RS09690 (WP_003132374.1, 395 aa)
- Pth, Peptidyl-tRNA hydrolase (COG0193; EC 3.1.1.29): L_RS00065 (WP_010905032.1, 188 aa)
- PrfA, Protein chain release factor RF1 (COG0216): L_RS03205 (WP_003129495.1, 357 aa)
- Efp, Translation elongation factor P (EF-P)/translation initiation factor 5A (eIF-5A) (COG0231): L_RS03700 (WP_003129623.1, 185 aa)
- Tsf, Translation elongation factor EF-Ts (COG0264): L_RS11280 (WP_010906339.1, 342 aa)
- InfC, Translation initiation factor IF-3 (COG0290): L_RS09605 (WP_003132354.1, 164 aa)
- InfA, Translation initiation factor IF-1 (COG0361): L_RS10885 (WP_003130554.1, 72 aa)
- FusA, Translation elongation factor EF-G, a GTPase (COG0480): L_RS11905 (WP_003129877.1, 709 aa)
- InfB, Translation initiation factor IF-2, a GTPase (COG0532): L_RS04075 (WP_003132492.1, 944 aa)
- PrfB, Protein chain release factor PrfB (COG1186): L_RS05095 (WP_003130963.1, 365 aa)
- PrfC, Peptide chain release factor RF-3 (COG4108): L_RS01845 (WP_003131635.1, 523 aa)
Not found in this genome: SUI1 (COG0023), SUI2 (COG1093), GCD2 (COG1184), eRF1 (COG1503), GCD7 (COG1601), TIF6 (COG1976), EFB1 (COG2092), SelB (COG3276), TEF1 (COG5256), GCD11 (COG5257)
